EMBL GEMs Actinoalloteichus hymeniacidonis HPA177 T DSM 45092 T: Pyruvate metabolism
Organism: Actinoalloteichus hymeniacidonis HPA177 T DSM 45092 T
9 reactions and 8 genes.
The model file names no subsystems; reactions are grouped by the subsystem or pathway that their identifiers have in BiGG, VMH, KEGG or MetaCyc, so a group may be only a fragment of its pathway.

- Acetate + ATP <=> Acetyl phosphate + ADP in the cytosol. Acetate kinase (EC 2.7.2.15), encoded by WP_069853566.1.
- Acetate + ATP + Coenzyme A => Acetyl-CoA + AMP + Diphosphate in the cytosol. Acetyl-CoA synthetase (EC 6.2.1.1), encoded by WP_069845966.1 or WP_084642352.1.
- Acetol + H+ + Nicotinamide adenine dinucleotide phosphate - reduced => (S)-Propane-1,2-diol + Nicotinamide adenine dinucleotide phosphate in the cytosol. Aldose reductase (acetol), no gene assigned.
- Flavin adenine dinucleotide oxidized + L-Malate => Flavin adenine dinucleotide reduced + Oxaloacetate in the cytosol. (S)-Malate:(acceptor) oxidoreductase (EC 1.1.5.4), encoded by WP_069850084.1.
- H+ + Oxaloacetate => CO2 + Pyruvate in the cytosol. Oxaloacetate decarboxylase (EC 4.1.1.3), encoded by WP_069847943.1.
- H+ + H2O + 1.5 O2 + Phosphate + Pyruvate => Acetyl phosphate + CO2 + 2 Hydrogen peroxide in the cytosol. Pyruvate Oxidase (2), encoded by WP_069849958.1.
- H+ + Pyruvate => Acetaldehyde + CO2 in the cytosol. Pyruvate decarboxylase (EC 4.1.1.1), encoded by WP_069853622.1.
- Acetaldehyde + H+ + Nicotinamide adenine dinucleotide - reduced => Ethanol + Nicotinamide adenine dinucleotide in the cytosol. Alcohol dehydrogenase  reverse rxn  acetaldehyde   ethanol (EC 1.1.1.71), encoded by WP_069849623.1.
- Ethanol + Nicotinamide adenine dinucleotide <=> Acetaldehyde + H+ + Nicotinamide adenine dinucleotide - reduced in the cytosol. Alcohol dehydrogenase (ethanol) (EC 1.1.1.71), encoded by WP_069849623.1 or WP_069853622.1.